Organism: Davidia involucrata
Source: MapMan bin assignment (PLAZA 5.0)

Polynucleotide phosphorylase (3):
Dinv13788, Dinv25043, Dinv33468

Exoribonuclease (1):
Dinv37165

Endoribonuclease (2):
Dinv08538, Dinv40160

Exo-/endoribonuclease (2):
Dinv04873, Dinv11158

Endoribonuclease (4):
Dinv14998, Dinv30917, Dinv30918, Dinv34752

Exoribonuclease (1):
Dinv14945

Endoribonuclease (2):
Dinv12126, Dinv15095

Endoribonuclease (1):
Dinv30384

Endoribonuclease (2):
Dinv23396, Dinv27935

MapMan bin: RNA processing > organelle machinery > ribonuclease activities
Identifier: 16.11.1
Parent bin: RNA processing > organelle machinery
Child terms with annotated genes: RNA processing > organelle machinery > ribonuclease activities > polynucleotide phosphorylase (PNP) (3); RNA processing > organelle machinery > ribonuclease activities > exoribonuclease (RNase R) (1); RNA processing > organelle machinery > ribonuclease activities > endoribonuclease (RNase E) (2); RNA processing > organelle machinery > ribonuclease activities > exo-/endoribonuclease (RNase J) (2); RNA processing > organelle machinery > ribonuclease activities > endoribonuclease (CSP41) (4); RNA processing > organelle machinery > ribonuclease activities > exoribonuclease (ERIL) (1); RNA processing > organelle machinery > ribonuclease activities > endoribonuclease (MNU) (2); RNA processing > organelle machinery > ribonuclease activities > endoribonuclease (RNC3/4) (1); RNA processing > organelle machinery > ribonuclease activities > endoribonuclease (YbeY) (2)
